Pentose phosphate pathway in Pieris macdunnoughi

Class: Carbohydrate degradation. Proteins placed by automatic annotation (unreviewed entries).

Sub-pathway: D-ribose 5-phosphate from D-ribulose 5-phosphate (non-oxidative stage)
Step 1 of 1: ribose-5-phosphate isomerase (EC 5.3.1.6). Genes: PMACD_LOCUS14352 (A0A821X9J9)
  aldehydo-D-ribose 5-phosphate = D-ribulose 5-phosphate [RHEA:14657]

Sub-pathway: D-glyceraldehyde 3-phosphate and beta-D-fructose 6-phosphate from D-ribose 5-phosphate and D-xylulose 5-phosphate (non-oxidative stage)
Step 2 of 3: transaldolase (EC 2.2.1.2). Genes: PMACD_LOCUS16050 (A0A821Y7N1)
  D-sedoheptulose 7-phosphate + D-glyceraldehyde 3-phosphate = D-erythrose 4-phosphate + beta-D-fructose 6-phosphate [RHEA:17053]

Sub-pathway: D-ribulose 5-phosphate from D-glucose 6-phosphate (oxidative stage)
Step 1 of 3: glucose-6-phosphate dehydrogenase (NADP(+)) (EC 1.1.1.49); glucose-6-phosphate dehydrogenase [NAD(P)(+)] (EC 1.1.1.363). Genes: PMACD_LOCUS1653 (A0A821MJF2)
  D-glucose 6-phosphate + NADP(+) = 6-phospho-D-glucono-1,5-lactone + NADPH + H(+) [RHEA:15841]
Step 2 of 3: 6-phosphogluconolactonase (EC 3.1.1.31). Genes: PMACD_LOCUS1737 (A0A821MMQ0)
  6-phospho-D-glucono-1,5-lactone + H2O = 6-phospho-D-gluconate + H(+) [RHEA:12556]
Step 3 of 3: phosphogluconate dehydrogenase (NADP(+)-dependent, decarboxylating) (EC 1.1.1.44). Genes: PMACD_LOCUS322 (A0A821L5J9)
  6-phospho-D-gluconate + NADP(+) = D-ribulose 5-phosphate + CO2 + NADPH [RHEA:10116]
